Efferocytosis - Candidatus Methylopumilus rimovensis
KEGG pathway mrk04148
Organism: Candidatus Methylopumilus rimovensis (Prokaryotes > Bacteria > Betaproteobacteria > Methylopumilus)
Genes are placed on KEGG's reference pathway by orthology. The organism may not use every step.
Only part of this genome's gene assignments is listed here.
Class: Cellular Processes > Transport and catabolism

Genes
* petA (FIT61_05925): ubiquinol-cytochrome c reductase iron-sulfur subunit [K00411; EC 7.1.1.8]
